Organism: Mycobacterium avium subsp. hominissuis. Proteins placed by automatic annotation (unreviewed entries).

Sub-pathway: UDP-alpha-D-glucuronate from UDP-alpha-D-glucose
Step 1 of 1: UDP-glucose 6-dehydrogenase (EC 1.1.1.22). Genes: DFS55_06195 (A0A2A3L495), DFS55_02300 (A0A3B6X3E6)
  UDP-alpha-D-glucose + 2 NAD(+) + H2O = UDP-alpha-D-glucuronate + 2 NADH + 3 H(+) [RHEA:23596]

Pathway: UDP-alpha-D-glucuronate biosynthesis (nucleotide-sugar biosynthesis) in Mycobacterium avium subsp. hominissuis.
